Protoheme biosynthesis in Magnetofaba australis IT-1

Class: Porphyrin-containing compound metabolism. Proteins placed by automatic annotation (unreviewed entries).

Sub-pathway: protoheme from protoporphyrin-IX
Step 1 of 1: protoporphyrin ferrochelatase (EC 4.98.1.1); coproporphyrin ferrochelatase (EC 4.99.1.9). Genes: hemH (MAIT1_00619, A0A1Y2K052)
  heme b + 2 H(+) = protoporphyrin IX + Fe(2+) [RHEA:22584]
  Fe-coproporphyrin III + 2 H(+) = coproporphyrin III + Fe(2+) [RHEA:49572]
